Nucleotide excision repair - Salinisphaera sp. LB1
KEGG pathway saln03420
Organism: Salinisphaera sp. LB1 (Prokaryotes > Bacteria > other Gammaproteobacteria > Salinisphaera)
Projected from a reference pathway through KEGG orthologs, so not all of it need apply to this organism.
Class: Genetic Information Processing > Replication and repair

## Genes
* SALB1_2784: Transcription-repair coupling factor [K03723; EC 5.6.2.4]
* SALB1_2368: Excinuclease ABC subunit A [K03701]
* SALB1_2739: Excinuclease ABC subunit B [K03702]
* SALB1_2900: Excinuclease ABC subunit C [K03703]
* SALB1_1740: ATP-dependent DNA helicase UvrD/PcrA, proteobacterial-like protein [K03657; EC 5.6.2.4]
* SALB1_0992: ATP-dependent DNA helicase UvrD/PcrA [K03657; EC 5.6.2.4]
* SALB1_1393: DNA polymerase I [K02335; EC 2.7.7.7]
* SALB1_3387: DNA ligase [K01972; EC 6.5.1.2]
